Organism: Mus musculus
Source: Rat Genome Database disease ontology annotations
Evidence codes: ISO sequence orthology

Genes annotated directly (1):
- Trp53 (transformation related protein 53): ISO PMID:22977862

Disease: Trigeminal Nerve Injuries
Traumatic injuries to the TRIGEMINAL NERVE. It may result in extreme pain, abnormal sensation in the areas the nerve innervates on face, jaw, gums and tongue and can cause difficulties with speech and chewing. It is sometimes associated with various dental treatments.
Identifier: DOID:9006864
Synonyms: Cranial Nerve V Injury; Fifth Cranial Nerve Injuries; Fifth Cranial Nerve Injury; Fifth Nerve Trauma; Fifth-Nerve Traumas; Traumatic Fifth-Nerve Palsies
Parent terms: is a trigeminal nerve disease; is a Cranial Nerve Injuries
